Tyrosine metabolism - Pseudomonas versuta
KEGG pathway ppsy00350
Organism: Pseudomonas versuta (Prokaryotes > Bacteria > other Gammaproteobacteria > Pseudomonas)
Projected from a reference pathway through KEGG orthologs, so not all of it need apply to this organism.
Class: Metabolism > Amino acid metabolism

Tyrosine degradation, tyrosine => homogentisate (module M00044, complete in this genome):
(1) L-Tyrosine <=> 3-(4-Hydroxyphenyl)pyruvate. L-Tyrosine + 2-Oxoglutarate <=> 3-(4-Hydroxyphenyl)pyruvate + L-Glutamate (R00734, EC 2.6.1.1, 2.6.1.57, 2.6.1.9). Catalysed by aspartate aminotransferase: AOC04_12810; histidinol-phosphate aminotransferase: AOC04_04840, AOC04_16040; aromatic-amino-acid transaminase: AOC04_10480.
(2) 3-(4-Hydroxyphenyl)pyruvate => Homogentisate. 3-(4-Hydroxyphenyl)pyruvate + Oxygen <=> Homogentisate + CO2 (R02521, EC 1.13.11.27). Catalysed by 4-hydroxyphenylpyruvate dioxygenase: AOC04_08630.
(3) Homogentisate => 4-Maleylacetoacetate. Homogentisate + Oxygen <=> 4-Maleylacetoacetate (R02519, EC 1.13.11.5). Catalysed by homogentisate 1,2-dioxygenase: AOC04_15910.
(4) 4-Maleylacetoacetate <=> 4-Fumarylacetoacetate (R03181, EC 5.2.1.2). Catalysed by maleylacetoacetate isomerase: AOC04_15900.
(5) 4-Fumarylacetoacetate => Acetoacetate + Fumarate. Acetoacetate + Fumarate <=> 4-Fumarylacetoacetate + H2O (R01364, EC 3.7.1.2). Catalysed by fumarylacetoacetase: AOC04_15905.

Further reactions:
  L-Tyrosine => Tyramine. L-Tyrosine <=> Tyramine + CO2 (R00736, EC 4.1.1.25). Catalysed by tyrosine decarboxylase / aspartate 1-decarboxylase: AOC04_17040.
  Tyramine => 4-Hydroxyphenylacetaldehyde. Tyramine + H2O + Oxygen <=> 4-Hydroxyphenylacetaldehyde + Ammonia + Hydrogen peroxide (R02382, EC 1.4.3.21). Catalysed by primary-amine oxidase: tynA (AOC04_06075).
  Succinate semialdehyde => Succinate. Succinate semialdehyde + NAD+ + H2O <=> Succinate + NADH + H+ (R00713, EC 1.2.1.16). Catalysed by succinate-semialdehyde dehydrogenase / glutarate-semialdehyde dehydrogenase: gabD (AOC04_19655).
  Succinate semialdehyde => Succinate. Succinate semialdehyde + NADP+ + H2O <=> Succinate + NADPH + H+ (R00714, EC 1.2.1.16, 1.2.1.79). Catalysed by succinate-semialdehyde dehydrogenase / glutarate-semialdehyde dehydrogenase: gabD.
  Dopamine => 3,4-Dihydroxyphenylacetaldehyde. Dopamine + H2O + Oxygen <=> 3,4-Dihydroxyphenylacetaldehyde + Ammonia + Hydrogen peroxide (R04300, EC 1.4.3.21). Catalysed by primary-amine oxidase: tynA.
  3,4-Dihydroxyphenylethyleneglycol <=> 3,4-Dihydroxymandelaldehyde. 3,4-Dihydroxyphenylethyleneglycol + NAD+ <=> 3,4-Dihydroxymandelaldehyde + NADH + H+ (R04880, EC 1.1.1.1). Catalysed by S-(hydroxymethyl)glutathione dehydrogenase / alcohol dehydrogenase: AOC04_15035; alcohol dehydrogenase: AOC04_14070.

Modules complete in this genome:
  Tyrosine degradation, tyrosine => homogentisate (M00044)
